MapMan bin: Amino acid metabolism > biosynthesis > serine family > non-photorespiratory serine > phosphoserine aminotransferase
Species: Marchantia polymorpha
Database: MapMan bin assignment (PLAZA 5.0)
Identifier: 4.1.4.1.2
Parent bin: Amino acid metabolism > biosynthesis > serine family > non-photorespiratory serine

Genes assigned to this bin (1):
- Mapoly0033s0118
